L-phenylalanine biosynthesis in Saccharomyces cerevisiae x Saccharomyces kudriavzevii VIN7

Class: Amino-acid biosynthesis. Proteins placed by automatic annotation (unreviewed entries).

Other members. Genes: VIN7_3969 (H0GM25), VIN7_9386 (H0GZU5)
